Arginine and proline metabolism in Citrobacter europaeus
Subsystem of 1914243.6 (emmamglass/ProbioticsAndWomensHealth), a genome-scale metabolic model of Citrobacter europaeus. It holds 41 reactions and 57 genes.
The model file names no subsystems; reactions are grouped by the subsystem or pathway that their identifiers have in BiGG, VMH, KEGG or MetaCyc, so a group may be only a fragment of its pathway.
Gene identifiers with a prefix, such as cfq:C2U38_05415, appear to be sequence matches in KEGG and can belong to other species.

- trans-4-Hydroxy-L-proline + NAD ⇌ 3-Hydroxy-L-1-pyrroline-5-carboxylate + NADH + 2 H+ in the cytosol. HPROa (EC 1.5.1.2), encoded by cfq:C2U38_05415 or fpla:A4U99_07255 or aka:TKWG_11425.
- NADP + trans-4-Hydroxy-L-proline ⇌ NADPH + 2 H+ + 3-Hydroxy-L-1-pyrroline-5-carboxylate in the cytosol. L-hydroxyproline dehydrogenase (NADP) (EC 1.5.1.2), encoded by cfq:C2U38_05415 or fpla:A4U99_07255 or aka:TKWG_11425.
- Allophanate + H2O + 3 H+ → 2 CO2 + 2 NH3 in the cytosol. Urea-1-carboxylate amidohydrolase (EC 3.5.1.54), encoded by acb:A1S_1269 or rle:pRL100433 or ndp:E2C04_14660.
- H2O + L-Arginine → NH3 + Citrulline in the cytosol. ARGININE-DEIMINASE-RXN (EC 3.5.3.6), encoded by cbra:A6J81_14070.
- N-Acetyl-L-citrulline + H2O ⇌ Acetate + Citrulline in the cytosol. N-acetyl-L-citrulline amidohydrolase (EC 3.5.1.16), encoded by cbra:A6J81_15925.
- N-Acetylornithine + H2O ⇌ Acetate + Ornithine in the cytosol. 2-N-acetyl-L-ornithine amidohydrolase (EC 3.5.1.14, 3.5.1.16), encoded by cbra:A6J81_15925.
- Ornithine + H+ → CO2 + Putrescine in the cytosol. Ornithine Decarboxylase (EC 4.1.1.17), encoded by cbra:A6J81_09650 or cbra:A6J81_21220.
- Putrescine + 2-Oxoglutarate ⇌ 4-Aminobutanal + L-Glutamate in the cytosol. putrescine:2-oxoglutarate aminotransferase (EC 2.6.1.29, 2.6.1.82), encoded by cbra:A6J81_20490.
- Acetyl-CoA + L-Glutamate → CoA + H+ + N-Acetyl-L-glutamate in the cytosol. Amino-Acid N-Acetyltransferase (EC 2.3.1.1), encoded by ppno:DA70_08785 or seds:AAY24_12415 or spri:SPRI_3396 or cbra:A6J81_21960 or dsy:DSY1415 or nth:Nther_2394.
- ATP + N-Acetyl-L-glutamate ⇌ ADP + n-acetylglutamyl-phosphate in the cytosol. ACETYLGLUTKIN-RXN (EC 2.7.2.8), encoded by cbra:A6J81_15915.
- n-acetylglutamyl-phosphate + NADPH + H+ ⇌ 2-Acetamido-5-oxopentanoate + NADP + Phosphate in the cytosol. N-Acetyl-G-Glutamyl-Phosphate Reductase, Irreversible, Mitochondrial (EC 1.2.1.38), encoded by bly:A2T55_11110 or cbra:A6J81_15920.
- 2-Oxoglutarate + N-Acetylornithine ⇌ L-Glutamate + 2-Acetamido-5-oxopentanoate in the cytosol. 2-N-acetyl-L-ornithine:2-oxoglutarate 5-aminotransferase (EC 2.6.1.11), encoded by cpot:FOB25_13180.
- gamma-Glutamyl-GABA + H2O ⇌ GABA + L-Glutamate in the cytosol. 4-(Glutamylamino)butanoate amidohydrolase (EC 3.5.1.94), encoded by cbra:A6J81_11670.
- N-Succinyl-L-glutamate + H2O ⇌ L-Glutamate + Succinate in the cytosol. N-Succinyl-L-Glutamate Amidohydrolase (EC 3.5.1.96), encoded by cbra:A6J81_02685.
- ATP + L-Glutamate + Putrescine → gamma-L-Glutamylputrescine + ADP + Phosphate + H+ in the cytosol. glutamate putrescine ligase (EC 6.3.1.11), encoded by cbra:A6J81_11665.
- gamma-L-Glutamylputrescine + H2O + O2 → gamma-glutamyl-gamma-butyraldehyde + NH3 + H2O2 in the cytosol. rxn05124 (EC 1.4.3.-, 1.4.3.M3), encoded by bac:BamMC406_5161 or cfq:C2U38_05145.
- H2O + NAD + gamma-glutamyl-gamma-butyraldehyde ⇌ gamma-Glutamyl-GABA + NADH + 2 H+ in the cytosol. rxn05126 (EC 1.2.1.-), encoded by cbra:A6J81_11680.
- H2O + NADP + gamma-glutamyl-gamma-butyraldehyde ⇌ NADPH + 2 H+ + gamma-Glutamyl-GABA in the cytosol. gamma-glutamyl-gamma aminobutyric acid dehydrogenase (EC 1.2.1.-), encoded by cbra:A6J81_11680.
- H2O + NAD + L-Glutamate5-semialdehyde ⇌ NADH + L-Glutamate + 2 H+ in the cytosol. L-Glutamate 5-semialdehyde:NAD+ oxidoreductase (EC 1.2.1.88, 1.5.1.12), encoded by cbra:A6J81_07560.
- (2S,4R)-2-amino-4-hydroxypentanedioate + 2-Oxoglutarate ⇌ (2R)-2-hydroxy-4-oxopentanedioate + L-Glutamate in the cytosol. L-erythro-4-Hydroxyglutamate:2-oxoglutarate aminotransferase (EC 2.6.1.1, 2.6.1.23), encoded by cbra:A6J81_08125.
- N2-Succinyl-L-ornithine + 2-Oxoglutarate ⇌ N-Succinyl-L-glutamate 5-semialdehyde + L-Glutamate in the cytosol. N2-Succinyl-L-Ornithine:2-Oxoglutarate 5-Aminotransferase (EC 2.6.1.13, 2.6.1.81), encoded by cbra:A6J81_02665.
- ATP + L-Glutamate ⇌ ADP + L-Glutamyl 5-phosphate in the cytosol. ATP-L-glutamate 5-phosphotransferase (EC 2.7.2.11), encoded by cbra:A6J81_11900.
- L-Glutamyl 5-phosphate + NADPH + H+ → L-Glutamate5-semialdehyde + NADP + Phosphate in the cytosol. Glutamate-5-Semialdehyde Dehydrogenase, Glyoxysome (EC 1.2.1.41), encoded by cbra:A6J81_11895.
- H2O + NAD + N-Succinyl-L-glutamate 5-semialdehyde ⇌ NADH + 2 H+ + N-Succinyl-L-glutamate in the cytosol. N-Succinyl-L-Glutamate 5-Semialdehyde:Nad+ Oxidoreductase (EC 1.2.1.-, 1.2.1.71), encoded by cbra:A6J81_02675.
- H2O + NAD + 4-Aminobutanal ⇌ NADH + 2 H+ + GABA in the cytosol. 1-pyrroline dehydrogenase (EC 1.2.1.-, 1.2.1.19, 1.2.1.3), encoded by cbra:A6J81_04620.
- Acetyl-CoA + Putrescine → N-Acetylputrescine + CoA + H+ in the cytosol. Acetyl-Coa:Putrescine N-Acetyltransferase (EC 2.3.1.57), encoded by hdl:HALDL1_16270 or sje:AAV35_000985 or cbra:A6J81_03930 or vni:VIBNI_B1873 or nac:AQV86_03820.
- H2O + O2 + N-Acetylputrescine → N4-Acetylaminobutanal + NH3 + H2O2 in the cytosol. N-Acetylputrescine:oxygen (EC 1.4.3.4), encoded by sen:SACE_4854.
- Ornithine → L-Proline + NH3 in the cytosol. L-Ornithine Ammonia-Lyase (Cyclizing; L-Proline-Forming) (EC 4.3.1.12), encoded by car:cauri_1343 or lib:E4T55_13080.
- L-Proline → D-Proline in the cytosol. Proline Racemase (EC 5.1.1.4), encoded by hdi:HDIA_0807 or apra:G3A50_21160.
- NADP + L-Proline ⇌ 1-Pyrroline-5-carboxylate + NADPH + 2 H+ in the cytosol. 1-pyrroline-5-carboxylate reductase (EC 1.5.1.2), encoded by cfq:C2U38_05415 or fpla:A4U99_07255 or aka:TKWG_11425.
- NAD + L-Proline ⇌ NADH + 2 H+ + 1-Pyrroline-5-carboxylate in the cytosol. 1-pyrroline-5-carboxylate reductase (EC 1.5.1.2), encoded by cfq:C2U38_05415 or fpla:A4U99_07255 or aka:TKWG_11425.
- Ornithine + Carbamoylphosphate → Citrulline + Phosphate + H+ in the cytosol. Carbamoyl-phosphate:L-ornithine carbamoyltransferase (EC 2.1.3.3), encoded by cbra:A6J81_14060 or cbra:A6J81_14080.
- 4-Guanidinobutanamide + H2O → 4-Guanidinobutanoate + NH3 in the cytosol. 4-Guanidinobutanamide amidohydrolase (EC 3.5.1.4), encoded by vei:Veis_0353 or lagg:B0E33_10030.
- L-Arginine + Succinyl-CoA → N2-Succinyl-L-arginine + CoA + H+ in the cytosol. Succinyl-Coa:L-Arginine N2-Succinyltransferase (EC 2.3.1.109), encoded by cbra:A6J81_02670.
- 2 H2O + 2 H+ + N2-Succinyl-L-arginine → CO2 + 2 NH3 + N2-Succinyl-L-ornithine in the cytosol. N2-Succinyl-L-Arginine Iminohydrolase (Decarboxylating) (EC 2.6.1.69, 3.5.3.23), encoded by cbra:A6J81_02680.
- 4-Hydroxy-L-glutamate + NADH + 2 H+ ⇌ L-4-Hydroxyglutamatesemialdehyde + H2O + NAD in the cytosol. L-erythro-4-Hydroxyglutamate:NAD+ oxidoreductase (EC 1.5.1.12, 1.5.99.8), encoded by cbra:A6J81_07560.
- L-Arginine + H+ ⇌ CO2 + Agmatine in the cytosol. ARGDC (EC 4.1.1.19), encoded by cfq:C2U38_23495 or cbra:A6J81_21350.
- Agmatine + H2O → Urea + Putrescine in the cytosol. Agmatinase (EC 3.5.3.11), encoded by cbra:A6J81_21355.
- H2O + Agmatine → N-Carbamoylputrescine + NH3 in the cytosol. AGMATINE-DEIMINASE-RXN (EC 3.5.3.12), encoded by cyo:CD187_18770.
- Creatinine + H2O + H+ ⇌ N-Methylhydantoin + NH3 in the cytosol. Creatinine iminohydrolase (EC 3.5.4.1, 3.5.4.21), encoded by cbra:A6J81_19780 or hadh:FRZ61_25300.
- H2O + O2 + Spermidine → H2O2 + 4-Aminobutanal + 1,3-Propanediamine in the cytosol. Spermidine Dehydrogenase (EC 1.5.3.14, 1.5.99.6), encoded by cbra:A6J81_03215.